Organism: Pseudomonas laurylsulfatiphila. Proteins placed by automatic annotation (unreviewed entries).

Sub-pathway: D-ribose 5-phosphate from beta-D-ribopyranose
Step 1 of 2: D-ribose pyranase (EC 5.4.99.62). Genes: rbsD (CD175_15370, A0A2S6FJP4)
  beta-D-ribopyranose = beta-D-ribofuranose [RHEA:25432]
Step 2 of 2: ribokinase (EC 2.7.1.15). Genes: rbsK (CD175_15375, A0A2S6FJP0)
  D-ribose + ATP = D-ribose 5-phosphate + ADP + H(+) [RHEA:13697]

Pathway: D-ribose degradation (carbohydrate metabolism) in Pseudomonas laurylsulfatiphila.
